Furfural degradation - Streptomyces violaceusniger
KEGG pathway svl00365
Organism: Streptomyces violaceusniger (Prokaryotes > Bacteria > Actinomycetota > Streptomyces)
Genes are placed on KEGG's reference pathway by orthology. The organism may not use every step.
Class: Metabolism > Xenobiotics biodegradation and metabolism

## Reactions
* 2-Furoate => 2-Furoyl-CoA. ATP + 2-Furoate + CoA <=> AMP + Diphosphate + 2-Furoyl-CoA (R02986, EC 6.2.1.31). Catalysed by 2-furoate---CoA ligase: Strvi_4350.
* 2-Furoyl-CoA => S-(5-Hydroxy-2-furoyl)-CoA. 2-Furoyl-CoA + Acceptor + H2O <=> S-(5-Hydroxy-2-furoyl)-CoA + Reduced acceptor (R02987, EC 1.3.99.8). Catalysed by 2-furoyl-CoA dehydrogenase large subunit: Strvi_4351; 2-furoyl-CoA dehydrogenase FAD binding subunit: Strvi_4353.
* 2-Oxoglutaryl-CoA => 2-Oxoglutarate. 2-Oxoglutaryl-CoA + H2O <=> 2-Oxoglutarate + CoA (R10210). Catalysed by 2-oxoglutaroyl-CoA hydrolase: Strvi_4352.
